Cationic antimicrobial peptide (CAMP) resistance - Bacillus vallismortis
KEGG pathway bvm01503
Organism: Bacillus vallismortis (Prokaryotes > Bacteria > Bacilli > Bacillus)
Genes are placed on KEGG's reference pathway by orthology. The organism may not use every step.
Class: Human Diseases > Drug resistance: antimicrobial

Cationic antimicrobial peptides (CAMPs) play an important role in host defense against microbial infection and are key components of the innate immune response. These are found among all classes of life ranging from prokaryotes to humans. In addition to the natural peptides, thousands of synthetic variants have been produced. CAMPs weaken the integrity of the bacterial inner and outer membranes and subsequently kill bacterial cells. On the other hand, bacteria have developed a number of mechanisms against CAMPs. These resistance mechanisms include decreased affinity to CAMPs by substitution of anionic cell surface constituents with cationic molecules; biosynthesis and crosslinking of cell envelope components; external trapping mechanisms that bind or neutralize the CAMPs by direct secretion of proteins, or the release of CAMPs binding molecules from the host cell surface; membrane efflux pumps; and production of peptidases.

## Interactions and regulation (reference wiring, genes placed by orthology)
* B9C48_18265 [dltD] binds B9C48_18255 [dltB].
* B9C48_18260 [dltC] binds D-Alanine.

## Genes
* B9C48_00925: N-acetylmuramoyl-L-alanine amidase CwlD [K01448; EC 3.5.1.28]
* B9C48_08800: N-acetylmuramoyl-L-alanine amidase [K01448; EC 3.5.1.28]
* B9C48_11430: N-acetylmuramoyl-L-alanine amidase [K01448; EC 3.5.1.28]
* B9C48_12630: N-acetylmuramoyl-L-alanine amidase [K01448; EC 3.5.1.28]
* B9C48_16815: N-acetylmuramoyl-L-alanine amidase [K01448; EC 3.5.1.28]
* B9C48_07070: L,D-transpeptidase [K19236]
* B9C48_06535: serine protease [K04771; EC 3.4.21.107]
* B9C48_15395: serine protease [K04771; EC 3.4.21.107]
* B9C48_18250: D-alanine--poly(phosphoribitol) ligase [K03367; EC 6.1.1.13]
* B9C48_18255: D-alanyl-lipoteichoic acid biosynthesis protein DltB [K03739]
* B9C48_18260: D-alanine--poly(phosphoribitol) ligase subunit 2 [K14188; EC 6.1.1.13]
* B9C48_18265: D-alanyl-lipoteichoic acid biosynthesis protein DltD [K03740]
* B9C48_04225: phosphatidylglycerol lysyltransferase [K14205; EC 2.3.2.3]
